Organism: Tripterygium wilfordii
Source: MapMan bin assignment (PLAZA 5.0)

Component (3):
TWI79G1505, TWI79G0393, TWI75G0390

Component (2):
TWI15G0830, TWI38G2393

Component HOS15 (2):
TWI09G1405, TWI73G0945

MapMan bin: Chromatin organisation > post-translational histone modification > histone deacetylation > HD1 histone deacetylase family > class-I histone deacetylase activities > HDA9-PWR deacetylation complex
Identifier: 12.3.2.1.1.1
Parent bin: Chromatin organisation > post-translational histone modification > histone deacetylation > HD1 histone deacetylase family > class-I histone deacetylase activities
Child terms with annotated genes: Chromatin organisation > post-translational histone modification > histone deacetylation > HD1 histone deacetylase family > class-I histone deacetylase activities > HDA9-PWR deacetylation complex > deacetylase component HDA9 (3); Chromatin organisation > post-translational histone modification > histone deacetylation > HD1 histone deacetylase family > class-I histone deacetylase activities > HDA9-PWR deacetylation complex > component PWR (2); Chromatin organisation > post-translational histone modification > histone deacetylation > HD1 histone deacetylase family > class-I histone deacetylase activities > HDA9-PWR deacetylation complex > component HOS15 (2)
